L-isoleucine biosynthesis in Orrella marina

Class: Amino-acid biosynthesis. Proteins placed by automatic annotation (unreviewed entries).

Sub-pathway: 2-oxobutanoate from L-threonine
Step 1 of 1: threonine ammonia-lyase (EC 4.3.1.19). Genes: ilvA (DBV39_13135, A0A2R4XLA0)
  L-threonine = 2-oxobutanoate + NH4(+) [RHEA:22108]

Sub-pathway: L-isoleucine from 2-oxobutanoate
Step 1 of 4: acetolactate synthase (EC 2.2.1.6). Genes: DBV39_10845 (A0A2R4XJX1), DBV39_10840 (A0A2R4XK39)
  2 pyruvate + H(+) = (2S)-2-acetolactate + CO2 [RHEA:25249]
Step 2 of 4: ketol-acid reductoisomerase (NADP(+)) (EC 1.1.1.86); ketol-acid reductoisomerase [NAD(P)(+)] (EC 1.1.1.383). Genes: ilvC (DBV39_10835, A0A2R4XK24)
  (2R)-2,3-dihydroxy-3-methylbutanoate + NADP(+) = (2S)-2-acetolactate + NADPH + H(+) [RHEA:22068]
  (2R,3R)-2,3-dihydroxy-3-methylpentanoate + NADP(+) = (S)-2-ethyl-2-hydroxy-3-oxobutanoate + NADPH + H(+) [RHEA:13493]
Step 3 of 4: dihydroxy-acid dehydratase (EC 4.2.1.9). Genes: ilvD (DBV39_11900, A0A2R4XKG7)
  (2R,3R)-2,3-dihydroxy-3-methylpentanoate = (S)-3-methyl-2-oxopentanoate + H2O [RHEA:27694]
  (2R)-2,3-dihydroxy-3-methylbutanoate = 3-methyl-2-oxobutanoate + H2O [RHEA:24809]
Step 4 of 4: branched-chain-amino-acid transaminase (EC 2.6.1.42). Genes: DBV39_13880 (A0A2R4XLF9)
  L-isoleucine + 2-oxoglutarate = (S)-3-methyl-2-oxopentanoate + L-glutamate [RHEA:24801]
  L-valine + 2-oxoglutarate = 3-methyl-2-oxobutanoate + L-glutamate [RHEA:24813]
  L-leucine + 2-oxoglutarate = 4-methyl-2-oxopentanoate + L-glutamate [RHEA:18321]
